Organism: Candidatus Melainabacteria bacterium, genome GCA_016699165.1 (Other_Bacteria); 3 of 18 orthologous groups of one pathway present.

- VirB4, Type IV secretion system ATPase VirB4 (COG3451): IPG59_15735 (QQR56447.1, 917 aa), IPG59_23240 (QQR57851.1, 956 aa)
- VirB10, Type IV secretion/DNA transfer system protein VirB10/TraF (COG2948): IPG59_06630 (QQR59161.1, 407 aa), IPG59_18195 (QQR56905.1, 320 aa)
- VirD4, Type IV secretion/DNA transfer system ATPase VirD4/TraG/TraD (COG3505): IPG59_21835 (QQR57585.1, 1258 aa), IPG59_23230 (QQR57849.1, 1070 aa)
Not found in this genome: VirB1 (COG6031), VirB2 (COG3838), VirB3 (COG3702), VirB5 (COG6032), VirB6 (COG3704), VirB7 (COG6033), VirB8 (COG3736), VirB9 (COG3504), VirB11 (COG0630), VirD2 (COG3843), VirJ (COG3946), TraF (COG4959), TrbD (COG5268), TrbF (COG3701), TrbL (COG3846)

Pathway or system: Type IV secretion system.
